Organism: Litorilituus sediminis. Proteins placed by automatic annotation (unreviewed entries).

Member: cytochrome-c oxidase (EC 7.1.1.9). Genes: ccoN (EMK97_01340, A0A4P6P572), ctaD (EMK97_12270, A0A4P6PA55)
  4 Fe(II)-[cytochrome c] + O2 + 8 H(+)(in) = 4 Fe(III)-[cytochrome c] + 2 H2O + 4 H(+)(out) [RHEA:11436]
Other members. Genes: ccoP (EMK97_01325, A0A4P6P540)

Pathway: oxidative phosphorylation (energy metabolism) in Litorilituus sediminis.
